One subsystem of AGORA2 Mobiluncus mulieris ATCC 35239, a genome-scale metabolic model of Mobiluncus mulieris ATCC 35239, version 2.01: 15 reactions and 8 genes.
Reactions are grouped by the subsystem they have in other AGORA2 strains.

1. Maltodextrin glucosidase (dextrin), EC 3.2.1.20
   Dextrin + 5 H2O => 6 D-glucose  (cytoplasm)
   Genes: HMPREF0580_RS11590
   MetaNetX MNXR94314

2. glycogen phosphorylase
   Glycogen + phosphate => D-Glucose 1-phosphate  (cytoplasm)
   Genes: HMPREF0580_RS03610
   MetaNetX MNXR93939

3. Isomaltose 6-alpha-D-glucanohydrolase, EC 3.2.1.10
   H2O + Isomaltose, Brachiose => 2 D-glucose  (cytoplasm)
   Genes: HMPREF0580_RS11590
   MetaNetX MNXR93734

4. maltose trehalose isomerase, EC 5.4.99.16
   Trehalose <=> Maltose  (cytoplasm)
   Genes: HMPREF0580_RS09705
   MetaNetX MNXR3648

5. Amylomaltase (maltotriose), EC 2.4.1.25
   Maltose + maltotriose => D-glucose + Maltotetraose  (cytoplasm)
   Genes: HMPREF0580_RS09370 or HMPREF0580_RS04435
   MetaNetX MNXR94163

6. Amylomaltase (maltotetraose), EC 2.4.1.25
   Maltose + Maltotetraose => D-glucose + maltopentaose  (cytoplasm)
   Genes: HMPREF0580_RS09370 or HMPREF0580_RS04435
   MetaNetX MNXR94164

7. Amylomaltase (maltopentaose), EC 2.4.1.25
   Maltose + maltopentaose => D-glucose + Maltohexaose  (cytoplasm)
   Genes: HMPREF0580_RS04435 or HMPREF0580_RS09370
   MetaNetX MNXR94165

8. Amylomaltase (maltohexaose), EC 2.4.1.25
   Maltose + Maltohexaose => D-glucose + maltoheptaose  (cytoplasm)
   Genes: HMPREF0580_RS09370 or HMPREF0580_RS04435
   MetaNetX MNXR94166

9. Maltodextrin glucosidase (maltoheptaose), EC 3.2.1.1
   H2O + maltoheptaose => D-glucose + Maltohexaose  (cytoplasm)
   Genes: HMPREF0580_RS11590
   MetaNetX MNXR94230

10. Maltodextrin glucosidase (maltohexaose), EC 3.2.1.1
   H2O + Maltohexaose => D-glucose + maltopentaose  (cytoplasm)
   Genes: HMPREF0580_RS11590
   MetaNetX MNXR94229

11. Maltodextrin glucosidase (maltopentaose), EC 3.2.1.1
   H2O + maltopentaose => D-glucose + Maltotetraose  (cytoplasm)
   Genes: HMPREF0580_RS11590
   MetaNetX MNXR93798

12. Maltodextrin glucosidase (maltotetraose), EC 3.2.1.1
   H2O + Maltotetraose => D-glucose + maltotriose  (cytoplasm)
   Genes: HMPREF0580_RS11590
   MetaNetX MNXR94228

13. Maltodextrin Glucosidase (Maltotriose), EC 3.2.1.20
   H2O + maltotriose => D-glucose + Maltose  (cytoplasm)
   Genes: HMPREF0580_RS11590
   MetaNetX MNXR101619

14. Alpha-Glucosidase, EC 3.2.1.20
   H2O + Maltose => 2 D-glucose  (cytoplasm)
   Genes: HMPREF0580_RS11590 or HMPREF0580_RS05245 or HMPREF0580_RS09040
   KEGG R00028; MetaNetX MNXR101350

15. maltose O-acetyltransferase, EC 2.3.1.79
   Acetyl-CoA + Maltose <=> Acetyl-maltose + CoA  (cytoplasm)
   Genes: HMPREF0580_RS07595
   MetaNetX MNXR3392

Genes: HMPREF0580_RS09370, HMPREF0580_RS04435, HMPREF0580_RS11590, HMPREF0580_RS03610, HMPREF0580_RS05245, HMPREF0580_RS09040, HMPREF0580_RS07595, HMPREF0580_RS09705

Subsystem: Starch and sucrose metabolism